Glyoxylate cycle in Psychrobacillus soli

Class: Carbohydrate metabolism. Proteins placed by automatic annotation (unreviewed entries).

Sub-pathway: (S)-malate from isocitrate
Step 2 of 2: malate synthase (EC 2.3.3.9). Genes: aceB (FG383_11625, A0A544T9M1)
  glyoxylate + acetyl-CoA + H2O = (S)-malate + CoA + H(+) [RHEA:18181]
